UDP-alpha-D-glucuronate biosynthesis in Pyrococcus furiosus DSM 3638

Class: Nucleotide-sugar biosynthesis. Proteins placed by automatic annotation (unreviewed entries).

Sub-pathway: UDP-alpha-D-glucuronate from UDP-alpha-D-glucose
Step 1 of 1: UDP-glucose 6-dehydrogenase (EC 1.1.1.22). Genes: PF1355 (Q8U172), PF0771 (Q8U2R1)
  UDP-alpha-D-glucose + 2 NAD(+) + H2O = UDP-alpha-D-glucuronate + 2 NADH + 3 H(+) [RHEA:23596]
